# Rahnella aceris S2-A69

Carbohydrate-active enzymes of this genome, by CAZy family (locus or protein name [GenBank protein]).
Taxonomy ID: 2703885
Lineage: cellular organisms; Bacteria; Pseudomonadati; Pseudomonadota; Gammaproteobacteria; Enterobacterales; Yersiniaceae; Rahnella
Glycoside Hydrolases (GH) in 79 proteins; GlycosylTransferases (GT) in 56 proteins; Polysaccharide Lyases (PL) in 4 proteins; Carbohydrate Esterases (CE) in 4 proteins; Carbohydrate-Binding Modules (CBM) in 13 proteins

GH1
  MNO10_15750 [UNK52162.1]
  MNO10_12770 [UNK51628.1]
  MNO10_24760 [UNK55771.1]
  MNO10_08295 (AscB) [UNK54796.1]
  MNO10_19420 [UNK52836.1]
  MNO10_05195 [UNK54209.1]
GH2
  MNO10_21465 [UNK53221.1]
  MNO10_16030 (EbgA) [UNK52215.1]
GH3
  MNO10_02725 (NagZ) [UNK55284.1]
  MNO10_14050 (BglX) [UNK51851.1]
  MNO10_08320 [UNK54801.1]
  MNO10_07370 [UNK54622.1]
GH4
  MNO10_03915 [UNK53978.1]
  MNO10_23275 [UNK55990.1]
GH5
  MNO10_05200 [UNK54210.1]
GH8
  MNO10_16170 [UNK52243.1]
GH13
  MNO10_24105 (AmyA) [UNK55650.1]
  MNO10_19405 [UNK52833.1]
  MNO10_14110 (TreC) [UNK51862.1]
  MNO10_03930 [UNK53981.1]
  MNO10_17820 [UNK55432.1]
  MNO10_03925 [UNK53980.1]
  MNO10_24820 (TreY) [UNK55782.1]
  MNO10_00810 [UNK53420.1]
  MNO10_19280 [UNK52812.1]
GH18+CBM5
  MNO10_20925 [UNK53118.1]
GH18+CBM5+CBM5
  MNO10_19995 [UNK52939.1]
GH19+CBM5
  MNO10_20950 [UNK53123.1]
GH23
  MNO10_21250 (MltC) [UNK53178.1]
  MNO10_19825 (SltY) [UNK55455.1]
  MNO10_06260 [UNK54414.1]
  MNO10_03415 [UNK55292.1]
  MNO10_00255 (MltF) [UNK53317.1]
GH23+CBM50+CBM50
  MNO10_12245 (MltD) [UNK51534.1]
GH24
  MNO10_22135 [UNK55483.1]
  MNO10_20605 [UNK53058.1]
  MNO10_23835 [UNK56090.1]
  MNO10_09440 [UNK55007.1]
  MNO10_13305 [UNK51720.1]
GH31
  MNO10_18570 [UNK52678.1]
  MNO10_23360 [UNK56005.1]
  MNO10_04475 (YicI) [UNK54076.1]
  MNO10_11550 [UNK51404.1]
GH32
  MNO10_22445 [UNK55837.1]
  MNO10_08815 [UNK54895.1]
GH36
  MNO10_16585 [UNK52324.1]
GH37
  MNO10_24265 [UNK55681.1]
GH39
  MNO10_21110 [UNK53154.1]
GH42
  MNO10_08940 [UNK54917.1]
GH43
  MNO10_20320 [UNK53003.1]
GH53
  MNO10_08945 [UNK54918.1]
GH63
  MNO10_16015 (YgjK) [UNK52213.1]
GH65
  MNO10_19315 [UNK52818.1]
GH68
  MNO10_08780 (SacB) [UNK54888.1]
GH73
  MNO10_07930 (FlgJ) [UNK54726.1]
GH77
  MNO10_14030 (MalQ) [UNK51847.1]
  MNO10_15595 (MalQ) [UNK52135.1]
GH78
  MNO10_05680 [UNK54301.1]
GH88
  MNO10_07535 [UNK54655.1]
GH102
  MNO10_12640 (MltA) [UNK51606.1]
GH103
  MNO10_13495 (MltB) [UNK51751.1]
  MNO10_07190 [UNK54590.1]
GH105
  MNO10_17440 [UNK52489.1]
GH108
  MNO10_20935 [UNK53120.1]
GH127
  MNO10_11455 [UNK51386.1]
GH130
  MNO10_17815 [UNK55431.1]
GH154
  MNO10_07525 [UNK54653.1]
GH186
  MNO10_02510 [UNK55282.1]
  MNO10_07510 [UNK54650.1]
GHnc
  MNO10_02680 (MltG) [UNK53756.1]
GHnc+GH144
  MNO10_02355 (fragment) [UNK53699.1]
GT2
  MNO10_12315 [UNK55387.1]
  MNO10_08155 [UNK54768.1]
  MNO10_03490 (ArnC) [UNK53905.1]
  MNO10_05450 [UNK54258.1]
  MNO10_17135 [UNK52428.1]
  MNO10_16150 (BcsA) [UNK52239.1]
  MNO10_17155 [UNK52432.1]
  MNO10_06040 (BcsA) [UNK54371.1]
  MNO10_08150 [UNK54767.1]
  MNO10_02515 (MdoH) [UNK53724.1]
  MNO10_11490 [UNK51392.1]
  MNO10_21105 [UNK53153.1]
GT4
  MNO10_04000 [UNK53994.1]
  MNO10_17145 [UNK52430.1]
  MNO10_21245 [UNK53177.1]
  MNO10_21225 [UNK53173.1]
  MNO10_21095 (fragment) [UNK53151.1]
  MNO10_21100 (fragment) [UNK53152.1]
  MNO10_17205 [UNK52442.1]
  MNO10_09995 [UNK55107.1]
  MNO10_21235 [UNK53175.1]
GT4+GT4
  MNO10_08145 [UNK54766.1]
GT5
  MNO10_15690 (GlgA) [UNK52152.1]
GT8
  MNO10_17165 [UNK52434.1]
GT9
  MNO10_17175 (RfaC) [UNK52436.1]
  MNO10_17150 (RfaQ) [UNK52431.1]
  MNO10_24625 [UNK55747.1]
  MNO10_17180 (RfaF) [UNK52437.1]
  MNO10_24630 [UNK55748.1]
GT19
  MNO10_12475 (LpxB) [UNK51574.1]
GT20
  MNO10_24260 (OtsA) [UNK55680.1]
GT21
  MNO10_05440 [UNK54256.1]
GT26
  MNO10_17650 (RffM) [UNK52522.1]
GT28
  MNO10_20215 (MurG) [UNK52982.1]
GT30
  MNO10_17140 (WaaA) [UNK52429.1]
GT35
  MNO10_15685 (GlgP) [UNK52151.1]
  MNO10_14035 (MalP) [UNK51848.1]
  MNO10_15600 (MalP) [UNK52136.1]
GT51
  MNO10_15485 (PbpC) [UNK52113.1]
  MNO10_15410 (MrcA) [UNK52098.1]
  MNO10_19165 (MtgA) [UNK52790.1]
  MNO10_20785 (MrcB) [UNK53091.1]
GT56
  MNO10_17640 [UNK52520.1]
GT81
  MNO10_06535 [UNK54468.1]
GT83
  MNO10_03505 (ArnT) [UNK53908.1]
GT84+GH189+GH94
  MNO10_06750 [UNK54509.1]
GT107+GT107
  MNO10_10020 [UNK55111.1]
GT108
  MNO10_17810 [UNK52549.1]
GT119
  MNO10_20210 (FtsW) [UNK55457.1]
  MNO10_01335 (MrdB) [UNK53516.1]
GT120
  MNO10_17645 (WzyE) [UNK52521.1]
GT121
  MNO10_17160 [UNK52433.1]
  MNO10_04005 [UNK53995.1]
GT122
  MNO10_21090 [UNK53150.1]
GTnc
  MNO10_21115 [UNK53155.1]
  MNO10_17615 (WecB) [UNK52515.1]
PL9
  MNO10_24225 [UNK55674.1]
PL17
  MNO10_05655 [UNK54296.1]
PL22
  MNO10_24095 [UNK55648.1]
PL38
  MNO10_05650 [UNK54295.1]
CE4
  MNO10_12190 (PuuE) [UNK51524.1]
CE8
  MNO10_01895 [UNK53611.1]
CE9
  MNO10_01475 (NagA) [UNK55271.1]
CE11
  MNO10_20245 (LpxC) [UNK52988.1]
CBM5+GH18
  MNO10_00005 [UNK53275.1]
CBM48+GH13
  MNO10_06515 (GlgX) [UNK54464.1]
  MNO10_24815 (TreZ) [UNK55781.1]
  MNO10_15705 (GlgB) [UNK52155.1]
  MNO10_15700 (GlgX) [UNK52154.1]
CBM50
  MNO10_07290 (MepM) [UNK54608.1]
  MNO10_13515 (NlpD) [UNK51755.1]
CBM50+CBM50
  MNO10_14580 (AmiB) [UNK51952.1]
CBM73
  MNO10_19720 (fragment) [UNK55454.1]